AGORA2 Anaerobacillus macyae DSM 16346: Vitamin B12 metabolism
Organism: Anaerobacillus macyae DSM 16346
15 reactions and 8 genes.

- Adenosyl cobyrinate diamide + 4 ATP + 4 L-glutamine + 4 H2O → adenosyl-cobyric acid + 4 ADP + 4 L-glutamate + 4 H+ + 4 phosphate in the cytosol. adenosylcobyric acid synthase (glutamine-hydrolysing) (EC 6.3.5.10), encoded by AB986_RS12270.
- adenosyl-cobyric acid + 1-Aminopropan-2-ol ⇌ Adenosyl cobinamide + H2O in the cytosol. adenosylcobinamide amidohydrolase (EC 3.5.1.90), encoded by AB986_RS12250.
- Adenosyl cobinamide + ATP → Adenosyl cobinamide phosphate + ADP + H+ in the cytosol. Adenosyl cobinamide kinase (EC 2.7.1.156), no gene assigned.
- Adenosyl cobinamide phosphate + GTP + H+ → Adenosine-GDP-cobinamide + Diphosphate in the cytosol. Adenosyl cobinamide phosphate guanyltransferase (EC 2.7.1.156), no gene assigned.
- Adenosine-GDP-cobinamide + N1-(alpha-D-ribosyl)-5,6-dimethylbenzimidazole → Adenosylcobalamin + GMP + H+ in the cytosol. Adenosylcobalamin 5-phosphate synthase (EC 3.1.3.73), encoded by AB986_RS12275.
- ATP + Cobinamide + H+ ⇌ Adenosyl cobinamide + triphosphate(5-) in the cytosol. Cobinamide adenyltransferase (EC 2.5.1.17), no gene assigned.
- adenosyl-cobyric acid + 1-Aminopropan-2-ol + ATP → Adenosyl cobinamide + ADP + H+ + phosphate in the cytosol. adenosylcobinamide-phosphate synthase (EC 6.3.1.10), encoded by AB986_RS12255.
- adenosyl-cobyric acid + D-1-Aminopropan-2-ol O-phosphate + ATP → Adenosyl cobinamide phosphate + ADP + H+ + phosphate in the cytosol. adenosylcobinamide-phosphate synthase (EC 6.3.1.10), encoded by AB986_RS12255.
- 2 S-Adenosyl-L-methionine + Coproporphyrinogen III → 2 CO2 + 2 5-Deoxyadenosine + 2 L-methionine + Protoporphyrinogen IX in the cytosol. Oxygen Independent coproporphyrinogen-III oxidase (EC 1.3.99.22), no gene assigned.
- N1-(5-Phospho-alpha-D-ribosyl)-5,6-dimethylbenzimidazole + H2O → phosphate + N1-(alpha-D-ribosyl)-5,6-dimethylbenzimidazole in the cytosol. alpha-ribazole 5-phosphate phosphatase (EC 3.1.3.-), encoded by AB986_RS12280.
- H+ + L-Threonine O-3-phosphate → D-1-Aminopropan-2-ol O-phosphate + CO2 in the cytosol. threonine-phosphate decarboxylase (EC 4.1.1.81), encoded by AB986_RS12260.
- S-Adenosyl-L-methionine + Uroporphyrinogen III ⇌ S-Adenosyl-L-homocysteine + H+ + Precorrin 1 in the cytosol. S adenosyl L methionine uroporphyrinogen III C methyltransferase, encoded by AB986_RS00155 or AB986_RS16760.
- S-Adenosyl-L-methionine + Precorrin 1 ⇌ S-Adenosyl-L-homocysteine + dihydrosirohydrochlorin in the cytosol. S adenosyl L methionine precorrin 1 C methyltransferase, encoded by AB986_RS00155 or AB986_RS16760.
- dihydrosirohydrochlorin + NAD+ → H+ + NADH + sirohydrochlorin in the cytosol. sirohydrochlorin dehydrogenase (NAD) (EC 1.3.1.76, 2.1.1.107), no gene assigned.
- Fe2+ + sirohydrochlorin → 3 H+ + Siroheme in the cytosol. sirohydrochlorin ferrochelatase (EC 2.1.1.107, 1.3.1.76, 4.99.1.4), no gene assigned.